Nutrient uptake > phosphorus assimilation > phosphate uptake
Lolium perenne, MapMan bin assignment (PLAZA 5.0)

Identifier: 25.3.2
Parent bin: Nutrient uptake > phosphorus assimilation
Child terms with annotated genes: Nutrient uptake > phosphorus assimilation > phosphate uptake > phosphate transporter (PHT1) (19); Nutrient uptake > phosphorus assimilation > phosphate uptake > phosphate transporter (PHO1) (4); Nutrient uptake > phosphorus assimilation > phosphate uptake > phosphate transporter trafficking factor (PHF1) (2)

Nutrient uptake > phosphorus assimilation > phosphate uptake > phosphate transporter (PHT1) (19):
- V3.Lp_chr1_0G5812
- V3.Lp_chr2_0G1550
- V3.Lp_chr2_0G1556
- V3.Lp_chr2_0G24486
- V3.Lp_chr3_0G14146
- V3.Lp_chr4_0G17504
- V3.Lp_chr4_0G26260
- V3.Lp_chr4_0G26262
- V3.Lp_chr4_0G26264
- V3.Lp_chr4_0G26284
- V3.Lp_chr4_0G27494
- V3.Lp_chr5_0G12652
- V3.Lp_chr5_0G3362
- V3.Lp_chr7_0.1G10882
- V3.Lp_chr7_0.1G1994
- V3.Lp_chr7_0.1G3158
- V3.Lp_chr7_0.1G4760
- V3.Lp_chr7_0.1G662
- V3.Lp_chr7_0.1G8106

Nutrient uptake > phosphorus assimilation > phosphate uptake > phosphate transporter (PHO1) (4):
- V3.Lp_scaffold_356G10
- V3.Lp_chr5_0G18028
- V3.Lp_scaffold_356G2
- V3.Lp_chr7_0.1G3286

Nutrient uptake > phosphorus assimilation > phosphate uptake > phosphate transporter trafficking factor (PHF1) (2):
V3.Lp_chr2_0G10812, V3.Lp_chr4_0G3584
